SLC25A28: predicted functional interactions
Reactome functional interaction network. Organism: Homo sapiens.

SLC25A28 has a predicted functional interaction (classifier score) with SLC25A37 (0.98).